Ubiquinone biosynthesis in Calocera viscosa TUFC12733

Class: Cofactor biosynthesis. Proteins placed by automatic annotation (unreviewed entries).

Member: 2-methoxy-6-polyprenyl-1,4-benzoquinol methylase (EC 2.1.1.201). Genes: COQ5 (CALVIDRAFT_502613, A0A167JHK1)
  a 2-methoxy-6-(all-trans-polyprenyl)benzene-1,4-diol + S-adenosyl-L-methionine = a 5-methoxy-2-methyl-3-(all-trans-polyprenyl)benzene-1,4-diol + S-adenosyl-L-homocysteine + H(+) [RHEA:28286]
Member: 3-demethylubiquinol 3-O-methyltransferase (EC 2.1.1.64); polyprenyldihydroxybenzoate methyltransferase (EC 2.1.1.114). Genes: COQ3 (CALVIDRAFT_491933, A0A167RZH7)
  a 3-demethylubiquinol + S-adenosyl-L-methionine = a ubiquinol + S-adenosyl-L-homocysteine + H(+) [RHEA:44380]
  a 3-demethylubiquinone + S-adenosyl-L-methionine = a ubiquinone + S-adenosyl-L-homocysteine [RHEA:81215]
  a 3,4-dihydroxy-5-(all-trans-polyprenyl)benzoate + S-adenosyl-L-methionine = a 4-hydroxy-3-methoxy-5-(all-trans-polyprenyl)benzoate + S-adenosyl-L-homocysteine + H(+) [RHEA:44452]
Member: 4-hydroxybenzoate polyprenyltransferase (EC 2.5.1.39). Genes: CALVIDRAFT_528804 (A0A167K627)
  an all-trans-polyprenyl diphosphate + 4-hydroxybenzoate = a 4-hydroxy-3-(all-trans-polyprenyl)benzoate + diphosphate [RHEA:44504]
Member: 3-demethoxyubiquinol 3-hydroxylase (EC 1.14.99.60). Genes: COQ7 (CALVIDRAFT_538297, A0A167KYS8)
  a 5-methoxy-2-methyl-3-(all-trans-polyprenyl)benzene-1,4-diol + AH2 + O2 = a 3-demethylubiquinol + A + H2O [RHEA:50908]
Member: 4-hydroxy-3-methoxy-5-polyprenylbenzoate decarboxylase (EC 4.1.1.130). Genes: COQ4 (CALVIDRAFT_521528, A0A167HGH3)
  a 4-hydroxy-3-methoxy-5-(all-trans-polyprenyl)benzoate + H(+) = a 2-methoxy-6-(all-trans-polyprenyl)phenol + CO2 [RHEA:81179]
Member: 4-hydroxy-3-polyprenylbenzoate 5-hydroxylase (EC 1.14.15.45); 2-methoxy-6-polyprenylphenol 4-hydroxylase (EC 1.14.15.46). Genes: COQ6 (CALVIDRAFT_532303, A0A167S395)
  a 4-hydroxy-3-(all-trans-polyprenyl)benzoate + 2 reduced [2Fe-2S]-[ferredoxin] + O2 + 2 H(+) = a 3,4-dihydroxy-5-(all-trans-polyprenyl)benzoate + 2 oxidized [2Fe-2S]-[ferredoxin] + H2O [RHEA:81195]
  a 2-methoxy-6-(all-trans-polyprenyl)phenol + 2 reduced [2Fe-2S]-[ferredoxin] + O2 + 2 H(+) = a 2-methoxy-6-(all-trans-polyprenyl)benzene-1,4-diol + 2 oxidized [2Fe-2S]-[ferredoxin] + H2O [RHEA:81183]
